Pathway: Butanoate metabolism - Shewanella mesophila
KEGG pathway smes00650
Organism: Shewanella mesophila (Prokaryotes > Bacteria > other Gammaproteobacteria > Shewanella)
Derived from the reference map by orthology, which does not show that the pathway is active here.
Only part of this genome's gene assignments is listed here.
Class: Metabolism > Carbohydrate metabolism

## GABA (gamma-Aminobutyrate) shunt (module M00027, partly present)
Step 1: L-Glutamate => 4-Aminobutanoate. Reaction R00261.
Step 2: 4-Aminobutanoate <=> Succinate semialdehyde. 4-Aminobutanoate + 2-Oxoglutarate <=> Succinate semialdehyde + L-Glutamate (R01648, EC 2.6.1.19). Catalysed by 4-aminobutyrate aminotransferase / (S)-3-amino-2-methylpropionate transaminase / 5-aminovalerate transaminase: gabT (K0I73_16035).
Step 3: Succinate semialdehyde => Succinate. Succinate semialdehyde + NAD+ + H2O <=> Succinate + NADH + H+ (R00713, EC 1.2.1.16). Catalysed by succinate-semialdehyde dehydrogenase / glutarate-semialdehyde dehydrogenase: K0I73_16040. Alternatively: Succinate semialdehyde + NADP+ + H2O <=> Succinate + NADPH + H+ (R00714, EC 1.2.1.16, 1.2.1.79). Catalysed by succinate-semialdehyde dehydrogenase / glutarate-semialdehyde dehydrogenase: K0I73_16040.

## Further reactions
- Acetyl-CoA <=> Acetoacetyl-CoA. 2 Acetyl-CoA <=> CoA + Acetoacetyl-CoA (R00238, EC 2.3.1.9). Catalysed by acetyl-CoA C-acetyltransferase: K0I73_07810.
- (S)-3-Hydroxy-3-methylglutaryl-CoA => Acetoacetate + Acetyl-CoA. (S)-3-Hydroxy-3-methylglutaryl-CoA <=> Acetyl-CoA + Acetoacetate (R01360, EC 4.1.3.4). Catalysed by hydroxymethylglutaryl-CoA lyase: K0I73_06480.
- Acetoacetate <=> Acetoacetyl-CoA. Succinyl-CoA + Acetoacetate <=> Succinate + Acetoacetyl-CoA (R00410, EC 2.8.3.5). Catalysed by 3-oxoacid CoA-transferase subunit A: K0I73_06475; 3-oxoacid CoA-transferase subunit B: K0I73_06470.
- Succinate <=> Fumarate. Quinone + Succinate <=> Hydroquinone + Fumarate (R02164, EC 1.3.5.1). Catalysed by succinate dehydrogenase flavoprotein subunit: K0I73_01560; succinate dehydrogenase flavoprotein subunit: sdhA (K0I73_07740); succinate dehydrogenase iron-sulfur subunit: K0I73_07745; succinate dehydrogenase cytochrome b subunit: sdhC (K0I73_07730); succinate dehydrogenase membrane anchor subunit: sdhD (K0I73_07735); succinate dehydrogenase iron-sulfur subunit: K0I73_01565.
- Fumarate <=> Succinate. Succinate + 2 Ferricytochrome c <=> Fumarate + 2 Ferrocytochrome c (R13137, EC 1.3.2.4). Catalysed by fumarate reductase (cytochrome): K0I73_03760.
- Pyruvate => Acetyl-CoA. Acetyl-CoA + Formate <=> CoA + Pyruvate (R00212, EC 2.3.1.54). Catalysed by formate C-acetyltransferase: pflB (K0I73_07345).
- Pyruvate => (S)-2-Acetolactate. (S)-2-Acetolactate + CO2 <=> 2 Pyruvate (R00226, EC 2.2.1.6). Catalysed by acetolactate synthase I/II/III large subunit: ilvG (K0I73_01335), K0I73_08240; acetolactate synthase I/III small subunit: ilvN (K0I73_08235); acetolactate synthase II small subunit: ilvM (K0I73_01340).
- Butanal => Butanoyl-CoA. Butanal + CoA + NAD+ <=> Butanoyl-CoA + NADH + H+ (R01172, EC 1.2.1.10). Catalysed by acetaldehyde dehydrogenase / alcohol dehydrogenase: adhE (K0I73_09780).
- Crotonoyl-CoA => Butanoyl-CoA. Butanoyl-CoA + NAD+ <=> Crotonoyl-CoA + NADH + H+ (R01171, EC 1.3.1.44). Catalysed by enoyl-[acyl-carrier protein] reductase / trans-2-enoyl-CoA reductase (NAD+): K0I73_06810.
- Crotonoyl-CoA <=> (S)-3-Hydroxybutanoyl-CoA. (S)-3-Hydroxybutanoyl-CoA <=> Crotonoyl-CoA + H2O (R03026, EC 4.2.1.17). Catalysed by 3-hydroxyacyl-CoA dehydrogenase / enoyl-CoA hydratase / 3-hydroxybutyryl-CoA epimerase: fadJ (K0I73_07175); 3-hydroxyacyl-CoA dehydrogenase / enoyl-CoA hydratase / 3-hydroxybutyryl-CoA epimerase / enoyl-CoA isomerase: fadB (K0I73_00085).
- (S)-3-Hydroxybutanoyl-CoA <=> Acetoacetyl-CoA. (S)-3-Hydroxybutanoyl-CoA + NAD+ <=> Acetoacetyl-CoA + NADH + H+ (R01975, EC 1.1.1.35). Catalysed by 3-hydroxyacyl-CoA dehydrogenase / enoyl-CoA hydratase / 3-hydroxybutyryl-CoA epimerase: fadJ; 3-hydroxyacyl-CoA dehydrogenase / enoyl-CoA hydratase / 3-hydroxybutyryl-CoA epimerase / enoyl-CoA isomerase: fadB.
- (S)-3-Hydroxybutanoyl-CoA <=> (R)-3-Hydroxybutanoyl-CoA (R03276, EC 5.1.2.3). Catalysed by 3-hydroxyacyl-CoA dehydrogenase / enoyl-CoA hydratase / 3-hydroxybutyryl-CoA epimerase: fadJ; 3-hydroxyacyl-CoA dehydrogenase / enoyl-CoA hydratase / 3-hydroxybutyryl-CoA epimerase / enoyl-CoA isomerase: fadB.
- Glutaconyl-1-CoA => Crotonoyl-CoA. Glutaconyl-1-CoA <=> Crotonoyl-CoA + CO2 (R03028, EC 1.3.8.6, 7.2.4.5). Catalysed by carboxybiotin decarboxylase: K0I73_13080.
